Na+-translocating NADH dehydrogenase in Rodentibacter heylii G1

Genome GCF_010587025.1 (Gammaproteobacteria); 7 of 7 orthologous groups present.

- NqrA, Na+-transporting NADH:ubiquinone oxidoreductase, subunit NqrA (COG1726; EC 7.2.1.1): FEE42_RS09415 (WP_059368284.1, 447 aa)
- NqrB, Na+-transporting NADH:ubiquinone oxidoreductase, subunit NqrB (COG1805; EC 7.2.1.1): FEE42_RS09420 (WP_164028337.1, 411 aa)
- NqrC, Na+-transporting NADH:ubiquinone oxidoreductase, subunit NqrC (COG2869; EC 7.2.1.1): FEE42_RS09425 (WP_135969405.1, 244 aa)
- NqrD, Na+-transporting NADH:ubiquinone oxidoreductase, subunit NqrD (COG1347; EC 7.2.1.1): FEE42_RS09430 (WP_164028339.1, 208 aa)
- NqrE, Na+-transporting NADH:ubiquinone oxidoreductase, subunit NqrE (COG2209; EC 7.2.1.1): FEE42_RS09435 (WP_018356313.1, 198 aa)
- NqrF, Na+-transporting NADH:ubiquinone oxidoreductase, subunit NqrF (COG2871; EC 7.2.1.1): FEE42_RS09440 (WP_164028341.1, 411 aa)
- NqrM, Na+-NQR maturation protein NqrM (COG2991): FEE42_RS09450 (WP_018356316.1, 86 aa)
